L-leucine biosynthesis in Streptomyces klenkii

Class: Amino-acid biosynthesis. Proteins placed by automatic annotation (unreviewed entries).

Sub-pathway: L-leucine from 3-methyl-2-oxobutanoate
Step 1 of 4: 2-isopropylmalate synthase (EC 2.3.3.13). Genes: leuA (D7231_09640, A0A3B0BQU5)
  3-methyl-2-oxobutanoate + acetyl-CoA + H2O = (2S)-2-isopropylmalate + CoA + H(+) [RHEA:21524]
Step 2 of 4: 3-isopropylmalate dehydratase (EC 4.2.1.33). Genes: leuD (D7231_06230, A0A3B0BUT3)
  (2R,3S)-3-isopropylmalate = (2S)-2-isopropylmalate [RHEA:32287]
Step 3 of 4: 3-isopropylmalate dehydrogenase (EC 1.1.1.85). Genes: leuB (D7231_06070, A0A3B0BZ14)
  (2R,3S)-3-isopropylmalate + NAD(+) = 4-methyl-2-oxopentanoate + CO2 + NADH [RHEA:32271]
Step 4 of 4: branched-chain-amino-acid transaminase (EC 2.6.1.42). Genes: D7231_06075 (A0A3B0BXG2)
  L-leucine + 2-oxoglutarate = 4-methyl-2-oxopentanoate + L-glutamate [RHEA:18321]
  L-isoleucine + 2-oxoglutarate = (S)-3-methyl-2-oxopentanoate + L-glutamate [RHEA:24801]
  L-valine + 2-oxoglutarate = 3-methyl-2-oxobutanoate + L-glutamate [RHEA:24813]
